Organism: Sphingobacterium phlebotomi. Proteins placed by automatic annotation (unreviewed entries).

Member: 6-carboxytetrahydropterin synthase (EC 4.1.2.50). Genes: FXV77_07695 (A0A5D4H8X1), FXV77_04505 (A0A5D4HCL2)
  7,8-dihydroneopterin 3'-triphosphate + H2O = 6-carboxy-5,6,7,8-tetrahydropterin + triphosphate + acetaldehyde + 2 H(+) [RHEA:27966]
Member: 7-carboxy-7-deazaguanine synthase (EC 4.3.99.3). Genes: queE (FXV77_15105, A0A5D4H2R1)
  6-carboxy-5,6,7,8-tetrahydropterin + H(+) = 7-carboxy-7-carbaguanine + NH4(+) [RHEA:27974]

Pathway: 7-cyano-7-deazaguanine biosynthesis (purine metabolism) in Sphingobacterium phlebotomi.
